PRPP biosynthesis I

Organism: Avena sativa
Source: Plant Reactome R-ASA-1119278

Inferred computationally, by protein orthology, from the curated rice pathway; names of forms and residue numbers follow that pathway's proteins.

Part of: Nucleotide metabolism

Steps:

(1) ribose-phosphate diphosphokinase
Equation: ATP + R5P -> AMP + PRPP
Location: cytosol
Catalysed by: ribose phosphate diphosphokinase, ribose phosphate diphosphokinase activity (EC 2.7.6.1)
Where:
  R5P = D-ribofuranose 5-phosphate(2-)
  PRPP = 5-O-phosphonato-alpha-D-ribofuranosyl diphosphate(5-)
  ribose phosphate diphosphokinase = any of Homologues of phosphoribosyl transferase (LOC_OS01G52530.1), Homologues of phosphoribosyl transferase (LOC_OS06G41360.1), Homologues of phosphoribosyl transferase (LOC_OS02G03540.1), Homologues of phosphoribosyl transferase (LOC_OS02G48390.1)
  Homologues of phosphoribosyl transferase (LOC_OS01G52530.1) = any of AVESA.00001b.r3.3Dg0001592, AVESA.00001b.r3.3Ag0002039, AVESA.00001b.r3.3Cg0002281
  Homologues of phosphoribosyl transferase (LOC_OS06G41360.1) = any of AVESA.00001b.r3.4Cg0001450, AVESA.00001b.r3.2Ag0002560
  Homologues of phosphoribosyl transferase (LOC_OS02G03540.1) = any of AVESA.00001b.r3.2Dg0000692, AVESA.00001b.r3.6Cg0001492, AVESA.00001b.r3.1Ag0002462
  Homologues of phosphoribosyl transferase (LOC_OS02G48390.1) = any of AVESA.00001b.r3.6Dg0000721, AVESA.00001b.r3.6Ag0001032, AVESA.00001b.r3.6Cg0002999

Participating genes (11): AVESA.00001b.r3.1Ag0002462, AVESA.00001b.r3.2Ag0002560, AVESA.00001b.r3.2Dg0000692, AVESA.00001b.r3.3Ag0002039, AVESA.00001b.r3.3Cg0002281, AVESA.00001b.r3.3Dg0001592, AVESA.00001b.r3.4Cg0001450, AVESA.00001b.r3.6Ag0001032, AVESA.00001b.r3.6Cg0001492, AVESA.00001b.r3.6Cg0002999, AVESA.00001b.r3.6Dg0000721